One subsystem of EMBL GEMs Oceanobacillus rekensis PT 11, a genome-scale metabolic model of Oceanobacillus rekensis PT 11: 10 reactions and 5 genes.
The model file names no subsystems; reactions are grouped by the subsystem or pathway that their identifiers have in BiGG, VMH, KEGG or MetaCyc, so a group may be only a fragment of its pathway.

reaction | equation | compartment | EC | gene rule | PMID
Murein D,D-endopeptidase (murein5px4p) (periplasm) | H2O + Two disacharide linked murein units, pentapeptide crosslinked tetrapeptide (A2pm->D-ala) (middle of chain) -> Two linked disacharide pentapeptide and tetrapeptide murein units (uncrosslinked, middle of chain) | periplasm | - | WP_087973151.1 | -
Murein D,D-endopeptidase (murein4px4px4p) (periplasm) | H2O + Three disacharide linked murein units (tetrapeptide crosslinked tetrapeptide (A2pm->D-ala) & tetrapeptide corsslinked tetrapeptide (A2pm->D-ala)) (middle of chain) -> Three disacharide linked murein units (tetrapeptide crosslinked tetrapeptide (A2pm->D-ala), one uncrosslinked tetrapaptide) (middle of chain) | periplasm | - | WP_087973151.1 | -
Murein lytic transglycosylase (murein4px4p4p) (periplasm) | Three disacharide linked murein units (tetrapeptide crosslinked tetrapeptide (A2pm->D-ala), one uncrosslinked tetrapaptide) (middle of chain) -> N-Acetyl-D-glucosamine(anhydrous)N-Acetylmuramyl-tetrapeptide + Two disacharide linked murein units, tetrapeptide corsslinked tetrapeptide (A2pm->D-ala) (middle of chain) | periplasm | - | WP_087971862.1 | -
N-Acetyl-D-glucosamine(anhydrous)N-Acetylmuramyl-tetrapeptide amidase (periplasm) | N-Acetyl-D-glucosamine(anhydrous)N-Acetylmuramyl-tetrapeptide + H2O -> L-alanine-D-glutamate-meso-2,6-diaminoheptanedioate-D-alanine + N-Acetyl-D-glucosamine(anhydrous)N-Acetylmuramic acid | periplasm | - | WP_087972580.1 | -
Tetrapeptide L,D-carboxypeptidase (periplasm) | L-alanine-D-glutamate-meso-2,6-diaminoheptanedioate-D-alanine + H2O -> L-alanine-D-glutamate-meso-2,6-diaminoheptanedioate + D-Alanine | periplasm | - | - | -
Murein D,D-endopeptidase (murein4px4p) (periplasm) | H2O + Two disacharide linked murein units, tetrapeptide corsslinked tetrapeptide (A2pm->D-ala) (middle of chain) -> Two linked disacharide tetrapeptide murein units (uncrosslinked, middle of chain) | periplasm | - | WP_087973151.1 | -
Murein lytic transglycosylase (murein4p4p) (periplasm) | Two linked disacharide tetrapeptide murein units (uncrosslinked, middle of chain) -> 2 N-Acetyl-D-glucosamine(anhydrous)N-Acetylmuramyl-tetrapeptide | periplasm | - | WP_087971862.1 | -
Murein L,D-endopeptidase (murein5px3p) (periplasm) | H2O + Two disacharide linked murein units, pentapeptide corsslinked tripeptide (A2pm->A2pm) (middle of chain) -> Two linked disacharide pentapeptide and tripeptide murein units (uncrosslinked, middle of chain) | periplasm | - | WP_087972579.1 or WP_087972861.1 | -
Murein lytic transglycosylase (murein4p3p) (periplasm) | Two linked disacharide tetrapeptide and tripeptide murein units (uncrosslinked, middle of chain) -> N-Acetyl-D-glucosamine(anhydrous)N-Acetylmuramyl-tripeptide + N-Acetyl-D-glucosamine(anhydrous)N-Acetylmuramyl-tetrapeptide | periplasm | - | WP_087971862.1 | -
N-Acetyl-D-glucosamine(anhydrous)N-Acetylmuramyl-tripeptide amidase (periplasm) | N-Acetyl-D-glucosamine(anhydrous)N-Acetylmuramyl-tripeptide + H2O -> L-alanine-D-glutamate-meso-2,6-diaminoheptanedioate + N-Acetyl-D-glucosamine(anhydrous)N-Acetylmuramic acid | periplasm | - | WP_087972580.1 | -

Genes: WP_087972580.1, WP_087973151.1, WP_087972579.1, WP_087972861.1, WP_087971862.1

Subsystem: Murein Recycling